Pentose and glucuronate interconversion in Bradyrhizobium huanghuaihaiense

Class: Carbohydrate metabolism. Proteins placed by automatic annotation (unreviewed entries).

Member: mannonate dehydratase (EC 4.2.1.8). Genes: uxuA (IQ16_03169, A0A562RR92)
  D-mannonate = 2-dehydro-3-deoxy-D-gluconate + H2O [RHEA:20097]
